Organism: Nonlabens tegetincola. Proteins placed by automatic annotation (unreviewed entries).

Sub-pathway: UDP from UMP (UMPK route)
Step 1 of 1: UMP kinase (EC 2.7.4.22). Genes: pyrH (JCM19294_2267, A0A090PXM7)
  UMP + ATP = UDP + ADP [RHEA:24400]

Sub-pathway: CTP from UDP
Step 2 of 2: CTP synthase (glutamine hydrolyzing) (EC 6.3.4.2). Genes: pyrG (JCM19294_960, A0A090QM87)
  UTP + L-glutamine + ATP + H2O = CTP + L-glutamate + ADP + phosphate + 2 H(+) [RHEA:26426]
  L-glutamine + H2O = L-glutamate + NH4(+) [RHEA:15889]
  UTP + NH4(+) + ATP = CTP + ADP + phosphate + 2 H(+) [RHEA:16597]

Pathway: CTP biosynthesis via de novo pathway (pyrimidine metabolism) in Nonlabens tegetincola.
